D-Arginine and D-ornithine metabolism in Clostridia bacterium UC5.1-2E3 (metagenomic species pangenome msp_0647)
Subsystem of Gut microbiome atlas model msp_0647, a genome-scale metabolic model of Clostridia bacterium UC5.1-2E3 (metagenomic species pangenome msp_0647). It holds 3 reactions.
The model file names no subsystems; reactions are grouped by the subsystem or pathway that their identifiers have in BiGG, VMH, KEGG or MetaCyc, so a group may be only a fragment of its pathway.

- H2O + NADP + 2,4-Diaminopentanoate <-> NADPH + NH3 + H+ + 2-Amino-4-oxopentanoate in the cytosol. D-threo-2,4-diaminopentanoate:NADP+ oxidoreductase(phosphorylating) (EC 1.2.1.12, 1.4.1.12), no gene assigned.
- D-Ornithine + 2-Oxo acid <-> H+ + 2-Oxo-5-aminovalerate + D-Amino acid in the cytosol. D-Ornithine:2-oxoglutarate aminotransferase (EC 2.6.1.21), no gene assigned.
- D-Arginine + 2-Oxo acid <-> H+ + 2-Oxo-5-guanidinopentanoate + D-Amino acid in the cytosol. D-Arginine:2-oxoglutarate aminotransferase (EC 2.6.1.21), no gene assigned.